MapMan bin: Photosynthesis > photophosphorylation > photosystem II > photosynthetic acclimation > regulatory acetylation > lysine acetyltransferase (NSI)
Species: Zea mays
Database: MapMan bin assignment (MapMan store resource 537)
Identifier: 1.1.1.5.2.1
Parent bin: Photosynthesis > photophosphorylation > photosystem II > photosynthetic acclimation > regulatory acetylation

Genes assigned to this bin (1):
- LOC100194006 (Acetyltransferase NSI)
